Pathway: Tryptophan metabolism - Kingella kingae
KEGG pathway kki00380
Organism: Kingella kingae (Prokaryotes > Bacteria > Betaproteobacteria > Kingella)
The steps and any description are KEGG's general ones. This genome's genes are matched to them by orthology.
Only part of this genome's gene assignments is listed here.
Class: Metabolism > Amino acid metabolism

Reactions:
* 2-Oxoadipate => Glutaryl-CoA. 2-Oxoadipate + CoA + NAD+ <=> Glutaryl-CoA + CO2 + NADH + H+ (R01933, EC 1.2.1.-). Catalysed by dihydrolipoyl dehydrogenase: KKKWG1_0003, odhL (KKKWG1_0528), lpd (KKKWG1_1408), KKKWG1_2242; 2-oxoglutarate dehydrogenase E2 component (dihydrolipoamide succinyltransferase): sucB (KKKWG1_1548).
